Organism: Acetomicrobium mobile DSM 13181. Proteins placed by automatic annotation (unreviewed entries).

Sub-pathway: phenylpyruvate from prephenate
Step 1 of 1: prephenate dehydratase (EC 4.2.1.51); chorismate mutase (EC 5.4.99.5). Genes: Anamo_1988 (I4BZ64)
  prephenate + H(+) = 3-phenylpyruvate + CO2 + H2O [RHEA:21648]
  chorismate = prephenate [RHEA:13897]

Pathway: L-phenylalanine biosynthesis (amino-acid biosynthesis) in Acetomicrobium mobile DSM 13181.
